AGORA2 Roseburia faecis ERR2221408: Pyrimidine synthesis
Organism: Roseburia faecis ERR2221408
12 reactions and 19 genes.

1. Carbamoyl-Phosphate Synthase (Glutamine-Hydrolysing), EC 6.3.5.5
   2 ATP + L-glutamine + Water + Bicarbonate -> 2 ADP + Carbamoyl phosphate + L-glutamate + 2 proton + hydrogenphosphate  (cytosol)
   Genes: ERR2221408.contigs.RAST.CDS.2853 and ERR2221408.contigs.RAST.CDS.2852

2. aspartate carbamoyltransferase, EC 2.1.3.2
   L-aspartate + Carbamoyl phosphate -> N-Carbamoyl-L-aspartate + proton + hydrogenphosphate  (cytosol)
   Genes: (ERR2221408.contigs.RAST.CDS.2476 or ERR2221408.contigs.RAST.CDS.350) or ERR2221408.contigs.RAST.CDS.2477

3. Dihydroorotase, EC 3.5.2.3
   (S)-dihydroorotate + Water <-> N-Carbamoyl-L-aspartate + proton  (cytosol)
   Genes: ERR2221408.contigs.RAST.CDS.938

4. CTP Synthase (Glutamine), EC 6.3.4.2
   ATP + L-glutamine + Water + UTP -> ADP + CTP + L-glutamate + 2 proton + hydrogenphosphate  (cytosol)
   Genes: ERR2221408.contigs.RAST.CDS.712

5. dihydoorotic acid dehydrogenase (quinone8), EC 1.3.5.2
   (S)-dihydroorotate + Ubiquinone-8 -> Orotate + Ubiquinol-8  (cytosol)
   Genes: ERR2221408.contigs.RAST.CDS.935 and ERR2221408.contigs.RAST.CDS.936

6. Orotidine-5-phosphate pyrophosphate phosphoribosyltransferase, EC 2.4.2.10
   Orotate + 5-Phospho-alpha-D-ribose 1-diphosphate -> Orotidine 5-phosphate + Diphosphate  (cytosol)
   Genes: ERR2221408.contigs.RAST.CDS.2419

7. Orotidine-5-Phosphate Decarboxylase, EC 4.1.1.23
   proton + Orotidine 5-phosphate -> Carbon dioxide + UMP  (cytosol)
   Genes: ERR2221408.contigs.RAST.CDS.937

8. dihydroorotic acid (menaquinone-8), EC 1.3.5.2
   (S)-dihydroorotate + Menaquinone 8 -> Menaquinol 8 + Orotate  (cytosol)
   Genes: ERR2221408.contigs.RAST.CDS.936 and ERR2221408.contigs.RAST.CDS.935

9. Uridine Kinase (ATP:Uridine), EC 2.7.1.213, 2.7.1.48
   ATP + Uridine -> ADP + proton + UMP  (cytosol)
   Genes: ERR2221408.contigs.RAST.CDS.2466

10. uridine kinase (GTP:Uridine), EC 2.7.1.48
   GTP + Uridine -> GDP + proton + UMP  (cytosol)
   Genes: ERR2221408.contigs.RAST.CDS.2466

11. uridine kinase (ITP:Uridine), EC 2.7.1.48
   ITP(3-) + Uridine -> proton + IDP(3-) + UMP  (cytosol)
   Genes: ERR2221408.contigs.RAST.CDS.2466

12. yUMP synthetase, EC 4.2.1.70
   alpha-D-Ribose 5-phosphate + uracil <-> Water + Pseudouridine 5-phosphate  (cytosol)
   Genes: (ERR2221408.contigs.RAST.CDS.3514 and (ERR2221408.contigs.RAST.CDS.1574 or ERR2221408.contigs.RAST.CDS.2104)) or unknown genes and ERR2221408.contigs.RAST.CDS.3448 and ERR2221408.contigs.RAST.CDS.3446 and (ERR2221408.contigs.RAST.CDS.2014 or ERR2221408.contigs.RAST.CDS.2673) and unknown gene)

Genes: ERR2221408.contigs.RAST.CDS.2476, ERR2221408.contigs.RAST.CDS.350, ERR2221408.contigs.RAST.CDS.2477, ERR2221408.contigs.RAST.CDS.2853, ERR2221408.contigs.RAST.CDS.2852, ERR2221408.contigs.RAST.CDS.712, ERR2221408.contigs.RAST.CDS.935, ERR2221408.contigs.RAST.CDS.936, ERR2221408.contigs.RAST.CDS.938, ERR2221408.contigs.RAST.CDS.937, ERR2221408.contigs.RAST.CDS.2419, ERR2221408.contigs.RAST.CDS.2466, ERR2221408.contigs.RAST.CDS.3514, ERR2221408.contigs.RAST.CDS.1574, ERR2221408.contigs.RAST.CDS.2104, ERR2221408.contigs.RAST.CDS.3448, ERR2221408.contigs.RAST.CDS.3446, ERR2221408.contigs.RAST.CDS.2014, ERR2221408.contigs.RAST.CDS.2673